Organism: Aliiroseovarius sediminilitoris. Proteins placed by automatic annotation (unreviewed entries).

Sub-pathway: N-formimidoyl-L-glutamate from L-histidine
Step 1 of 3: histidine ammonia-lyase (EC 4.3.1.3). Genes: hutH (SAMN05444851_3167, A0A1I0R5Y5)
  L-histidine = trans-urocanate + NH4(+) [RHEA:21232]
Step 2 of 3: urocanate hydratase (EC 4.2.1.49). Genes: hutU (SAMN05444851_3165, A0A1I0R6E5)
  4-imidazolone-5-propanoate = trans-urocanate + H2O [RHEA:13101]
Step 3 of 3: imidazolonepropionase (EC 3.5.2.7). Genes: hutI (SAMN05444851_3168, A0A1I0R5Y3)
  4-imidazolone-5-propanoate + H2O = N-formimidoyl-L-glutamate [RHEA:23660]

Pathway: L-histidine degradation into L-glutamate (amino-acid degradation) in Aliiroseovarius sediminilitoris.
